Organism: Utricularia gibba
Source: MapMan bin assignment (PLAZA 5.0)

Genes assigned to this bin (3):
- unitig_8.g4299
- unitig_699.g19453
- unitig_27.g25122

MapMan bin: Cell cycle organisation > cell cycle control > regulation > MuvB/DREAM regulatory complexes > E2F-DP dimer > component E2F
Identifier: 13.1.2.1.4.1
Parent bin: Cell cycle organisation > cell cycle control > regulation > MuvB/DREAM regulatory complexes > E2F-DP dimer
